L-proline biosynthesis in Acidihalobacter ferrooxydans

Class: Amino-acid biosynthesis. Proteins placed by automatic annotation (unreviewed entries).

Sub-pathway: L-glutamate 5-semialdehyde from L-glutamate
Step 1 of 2: glutamate 5-kinase (EC 2.7.2.11). Genes: proB (BW247_00230, A0A1P8UD51)
  L-glutamate + ATP = L-glutamyl 5-phosphate + ADP [RHEA:14877]
Step 2 of 2: glutamate-5-semialdehyde dehydrogenase (EC 1.2.1.41). Genes: proA (BW247_10805, A0A1P8UI55)
  L-glutamate 5-semialdehyde + phosphate + NADP(+) = L-glutamyl 5-phosphate + NADPH + H(+) [RHEA:19541]

Sub-pathway: L-proline from L-glutamate 5-semialdehyde
Step 1 of 1: pyrroline-5-carboxylate reductase (EC 1.5.1.2). Genes: proC (BW247_11040, A0A1P8UIB0)
  L-proline + NAD(+) = (S)-1-pyrroline-5-carboxylate + NADH + 2 H(+) [RHEA:14105]
  L-proline + NADP(+) = (S)-1-pyrroline-5-carboxylate + NADPH + 2 H(+) [RHEA:14109]
